Organism: Ceratophyllum demersum
Source: MapMan bin assignment (PLAZA 5.0)

Genes assigned to this bin (4):
CDE04G1415, CDE02G1558, CDE02G2775, CDE04G1456

MapMan bin: Amino acid metabolism > biosynthesis > shikimate family > shikimate pathway > 3-dehydroquinate synthase
Identifier: 4.1.5.1.2
Parent bin: Amino acid metabolism > biosynthesis > shikimate family > shikimate pathway
